MapMan bin: RNA processing > RNA surveillance > exosome complex > associated co-factor activities > exoribonuclease (Dis3/RRP44)
Species: Capsicum annuum
Database: MapMan bin assignment (PLAZA 5.0)
Identifier: 16.4.1.2.2
Parent bin: RNA processing > RNA surveillance > exosome complex > associated co-factor activities

Genes assigned to this bin (1):
- CAN.G1238.30
